LOC107828013 targets (part 1 of 2)
Nicotiana tabacum, PlantRegMap

Genes with the motif in their promoter (2547):
cox1, cox3, LOC107758923, LOC107758942, LOC107759004, LOC107759007, LOC107759149, LOC107759150, LOC107759152, LOC107759239, LOC107759241, LOC107759277, LOC107759300, LOC107759334, LOC107759391, LOC107759416, LOC107759441, LOC107759457, LOC107759517, LOC107759522, LOC107759541, LOC107759556, LOC107759562, LOC107759649, LOC107759656,
LOC107759670, LOC107759683, LOC107759700, LOC107759726, LOC107759873, LOC107759891, LOC107759906, LOC107759986, LOC107760136, LOC107760149, LOC107760214, LOC107760222, LOC107760252, LOC107760260, LOC107760292, LOC107760316, LOC107760460, LOC107760464, LOC107760496, LOC107760503, LOC107760521, LOC107760683, LOC107760720, LOC107760725, LOC107760817,
LOC107760843, LOC107760866, LOC107760875, LOC107760922, LOC107760942, LOC107761037, LOC107761124, LOC107761139, LOC107761211, LOC107761243, LOC107761272, LOC107761326, LOC107761390, LOC107761421, LOC107761477, LOC107761481, LOC107761503, LOC107761511, LOC107761514, LOC107761519, LOC107761524, LOC107761581, LOC107761623, LOC107761626, LOC107761749,
LOC107761768, LOC107761800, LOC107761817, LOC107761847, LOC107761864, LOC107761869, LOC107761882, LOC107761966, LOC107761971, LOC107761983, LOC107762023, LOC107762024, LOC107762044, LOC107762048, LOC107762086, LOC107762087, LOC107762193, LOC107762194, LOC107762208, LOC107762237, LOC107762257, LOC107762308, LOC107762360, LOC107762400, LOC107762409,
LOC107762411, LOC107762514, LOC107762535, LOC107762548, LOC107762595, LOC107762640, LOC107762708, LOC107762752, LOC107762803, LOC107762827, LOC107762863, LOC107762901, LOC107762919, LOC107762948, LOC107762988, LOC107763011, LOC107763034, LOC107763049, LOC107763064, LOC107763110, LOC107763176, LOC107763209, LOC107763211, LOC107763252, LOC107763254,
LOC107763328, LOC107763333, LOC107763420, LOC107763462, LOC107763498, LOC107763502, LOC107763527, LOC107763559, LOC107763597, LOC107763604, LOC107763655, LOC107763690, LOC107763703, LOC107763778, LOC107763786, LOC107763793, LOC107763799, LOC107763921, LOC107763951, LOC107763964, LOC107763974, LOC107763975, LOC107763991, LOC107763997, LOC107764002,
LOC107764016, LOC107764022, LOC107764035, LOC107764075, LOC107764160, LOC107764235, LOC107764258, LOC107764274, LOC107764314, LOC107764350, LOC107764365, LOC107764367, LOC107764369, LOC107764384, LOC107764405, LOC107764434, LOC107764442, LOC107764462, LOC107764469, LOC107764510, LOC107764534, LOC107764537, LOC107764551, LOC107764581, LOC107764594,
LOC107764768, LOC107764848, LOC107764868, LOC107764891, LOC107764941, LOC107764970, LOC107765023, LOC107765047, LOC107765071, LOC107765075, LOC107765084, LOC107765105, LOC107765167, LOC107765204, LOC107765266, LOC107765365, LOC107765372, LOC107765382, LOC107765408, LOC107765420, LOC107765445, LOC107765476, LOC107765478, LOC107765494, LOC107765520,
LOC107765576, LOC107765608, LOC107765624, LOC107765627, LOC107765654, LOC107765656, LOC107765657, LOC107765666, LOC107765677, LOC107765696, LOC107765698, LOC107765701, LOC107765706, LOC107765723, LOC107765764, LOC107765795, LOC107765799, LOC107765810, LOC107765837, LOC107765855, LOC107765903, LOC107765912, LOC107765916, LOC107765917, LOC107765959,
LOC107766006, LOC107766041, LOC107766053, LOC107766087, LOC107766132, LOC107766165, LOC107766182, LOC107766206, LOC107766339, LOC107766369, LOC107766438, LOC107766459, LOC107766468, LOC107766501, LOC107766506, LOC107766567, LOC107766620, LOC107766630, LOC107766686, LOC107766689, LOC107766695, LOC107766712, LOC107766733, LOC107766809, LOC107766813,
LOC107766819, LOC107766855, LOC107766869, LOC107766947, LOC107766983, LOC107767146, LOC107767159, LOC107767171, LOC107767197, LOC107767209, LOC107767210, LOC107767222, LOC107767316, LOC107767332, LOC107767342, LOC107767359, LOC107767375, LOC107767387, LOC107767409, LOC107767422, LOC107767426, LOC107767435, LOC107767451, LOC107767518, LOC107767540,
LOC107767564, LOC107767581, LOC107767590, LOC107767618, LOC107767699, LOC107767769, LOC107767855, LOC107767905, LOC107767972, LOC107767998, LOC107768039, LOC107768051, LOC107768075, LOC107768296, LOC107768312, LOC107768337, LOC107768367, LOC107768398, LOC107768404, LOC107768498, LOC107768511, LOC107768517, LOC107768528, LOC107768550, LOC107768592,
LOC107768598, LOC107768710, LOC107768718, LOC107768724, LOC107768734, LOC107768797, LOC107768804, LOC107768811, LOC107768826, LOC107768854, LOC107768929, LOC107768946, LOC107768988, LOC107769016, LOC107769038, LOC107769048, LOC107769066, LOC107769068, LOC107769069, LOC107769071, LOC107769103, LOC107769130, LOC107769145, LOC107769213, LOC107769224,
LOC107769234, LOC107769258, LOC107769325, LOC107769355, LOC107769377, LOC107769440, LOC107769442, LOC107769454, LOC107769508, LOC107769520, LOC107769530, LOC107769617, LOC107769648, LOC107769670, LOC107769681, LOC107769687, LOC107769747, LOC107769749, LOC107769751, LOC107769791, LOC107769812, LOC107769819, LOC107769890, LOC107769920, LOC107769999,
LOC107770037, LOC107770050, LOC107770057, LOC107770112, LOC107770117, LOC107770135, LOC107770167, LOC107770187, LOC107770190, LOC107770204, LOC107770225, LOC107770226, LOC107770240, LOC107770282, LOC107770310, LOC107770333, LOC107770344, LOC107770355, LOC107770373, LOC107770378, LOC107770404, LOC107770435, LOC107770441, LOC107770455, LOC107770482,
LOC107770521, LOC107770542, LOC107770584, LOC107770606, LOC107770610, LOC107770650, LOC107770662, LOC107770676, LOC107770678, LOC107770713, LOC107770744, LOC107770765, LOC107770809, LOC107770811, LOC107770824, LOC107770842, LOC107770854, LOC107770870, LOC107770885, LOC107770913, LOC107771004, LOC107771021, LOC107771029, LOC107771032, LOC107771041,
LOC107771052, LOC107771063, LOC107771097, LOC107771101, LOC107771125, LOC107771134, LOC107771170, LOC107771192, LOC107771194, LOC107771196, LOC107771277, LOC107771355, LOC107771373, LOC107771379, LOC107771457, LOC107771462, LOC107771499, LOC107771520, LOC107771549, LOC107771603, LOC107771616, LOC107771623, LOC107771628, LOC107771637, LOC107771641,
LOC107771642, LOC107771669, LOC107771706, LOC107771717, LOC107771721, LOC107771723, LOC107771756, LOC107771760, LOC107771777, LOC107771792, LOC107771852, LOC107771877, LOC107771898, LOC107771900, LOC107771905, LOC107771910, LOC107771912, LOC107771926, LOC107771936, LOC107772030, LOC107772051, LOC107772099, LOC107772106, LOC107772126, LOC107772150,
LOC107772164, LOC107772181, LOC107772214, LOC107772221, LOC107772238, LOC107772251, LOC107772258, LOC107772272, LOC107772287, LOC107772321, LOC107772326, LOC107772407, LOC107772473, LOC107772519, LOC107772584, LOC107772616, LOC107772622, LOC107772623, LOC107772652, LOC107772660, LOC107772701, LOC107772858, LOC107772911, LOC107772918, LOC107772937,
LOC107772941, LOC107772967, LOC107773037, LOC107773062, LOC107773087, LOC107773159, LOC107773194, LOC107773210, LOC107773234, LOC107773262, LOC107773322, LOC107773334, LOC107773364, LOC107773467, LOC107773589, LOC107773721, LOC107773722, LOC107773731, LOC107773740, LOC107773756, LOC107773826, LOC107773899, LOC107773909, LOC107773912, LOC107773934,
LOC107773945, LOC107773966, LOC107773969, LOC107773970, LOC107773980, LOC107774012, LOC107774046, LOC107774054, LOC107774093, LOC107774114, LOC107774191, LOC107774216, LOC107774266, LOC107774271, LOC107774272, LOC107774284, LOC107774303, LOC107774389, LOC107774398, LOC107774404, LOC107774407, LOC107774409, LOC107774438, LOC107774456, LOC107774479,
LOC107774522, LOC107774553, LOC107774559, LOC107774586, LOC107774596, LOC107774621, LOC107774624, LOC107774720, LOC107774794, LOC107774801, LOC107774840, LOC107774909, LOC107774955, LOC107774987, LOC107775002, LOC107775038, LOC107775050, LOC107775074, LOC107775077, LOC107775135, LOC107775173, LOC107775176, LOC107775222, LOC107775246, LOC107775273,
LOC107775293, LOC107775373, LOC107775379, LOC107775418, LOC107775444, LOC107775507, LOC107775543, LOC107775556, LOC107775559, LOC107775567, LOC107775581, LOC107775588, LOC107775628, LOC107775644, LOC107775705, LOC107775751, LOC107775861, LOC107775871, LOC107775886, LOC107775889, LOC107775921, LOC107775950, LOC107776020, LOC107776021, LOC107776042,
LOC107776063, LOC107776127, LOC107776138, LOC107776159, LOC107776187, LOC107776214, LOC107776228, LOC107776268, LOC107776290, LOC107776300, LOC107776311, LOC107776321, LOC107776343, LOC107776344, LOC107776386, LOC107776475, LOC107776491, LOC107776503, LOC107776582, LOC107776583, LOC107776657, LOC107776733, LOC107776758, LOC107776764, LOC107776778,
LOC107776780, LOC107776781, LOC107776830, LOC107776851, LOC107776852, LOC107776885, LOC107776936, LOC107776938, LOC107776975, LOC107777004, LOC107777028, LOC107777043, LOC107777132, LOC107777153, LOC107777171, LOC107777181, LOC107777204, LOC107777223, LOC107777231, LOC107777232, LOC107777271, LOC107777300, LOC107777346, LOC107777391, LOC107777420,
LOC107777421, LOC107777425, LOC107777434, LOC107777504, LOC107777547, LOC107777570, LOC107777582, LOC107777620, LOC107777639, LOC107777668, LOC107777678, LOC107777694, LOC107777707, LOC107777725, LOC107777743, LOC107777759, LOC107777798, LOC107777903, LOC107777908, LOC107777942, LOC107777951, LOC107777969, LOC107777975, LOC107778018, LOC107778019,
LOC107778043, LOC107778067, LOC107778116, LOC107778137, LOC107778150, LOC107778171, LOC107778189, LOC107778233, LOC107778264, LOC107778313, LOC107778398, LOC107778399, LOC107778413, LOC107778449, LOC107778460, LOC107778461, LOC107778464, LOC107778475, LOC107778477, LOC107778493, LOC107778549, LOC107778562, LOC107778594, LOC107778620, LOC107778747,
LOC107778750, LOC107778767, LOC107778783, LOC107778836, LOC107778889, LOC107778986, LOC107779020, LOC107779026, LOC107779096, LOC107779104, LOC107779146, LOC107779243, LOC107779271, LOC107779287, LOC107779294, LOC107779303, LOC107779309, LOC107779339, LOC107779368, LOC107779390, LOC107779447, LOC107779480, LOC107779538, LOC107779542, LOC107779543,
LOC107779617, LOC107779621, LOC107779665, LOC107779835, LOC107779841, LOC107779852, LOC107779866, LOC107779894, LOC107779902, LOC107779906, LOC107779907, LOC107779919, LOC107779953, LOC107779975, LOC107779982, LOC107780089, LOC107780094, LOC107780108, LOC107780184, LOC107780234, LOC107780295, LOC107780337, LOC107780349, LOC107780355, LOC107780356,
LOC107780363, LOC107780374, LOC107780465, LOC107780466, LOC107780480, LOC107780509, LOC107780538, LOC107780551, LOC107780564, LOC107780589, LOC107780639, LOC107780645, LOC107780646, LOC107780677, LOC107780681, LOC107780698, LOC107780767, LOC107780816, LOC107780842, LOC107780869, LOC107780876, LOC107780881, LOC107780885, LOC107780889, LOC107780912,
LOC107780933, LOC107780947, LOC107781036, LOC107781049, LOC107781051, LOC107781080, LOC107781188, LOC107781218, LOC107781236, LOC107781280, LOC107781296, LOC107781324, LOC107781429, LOC107781467, LOC107781573, LOC107781616, LOC107781623, LOC107781631, LOC107781641, LOC107781687, LOC107781689, LOC107781712, LOC107781761, LOC107781785, LOC107781793,
LOC107781813, LOC107781833, LOC107781911, LOC107781912, LOC107781952, LOC107781996, LOC107782013, LOC107782036, LOC107782039, LOC107782056, LOC107782062, LOC107782071, LOC107782075, LOC107782088, LOC107782098, LOC107782103, LOC107782117, LOC107782140, LOC107782171, LOC107782195, LOC107782228, LOC107782235, LOC107782238, LOC107782262, LOC107782265,
LOC107782279, LOC107782347, LOC107782385, LOC107782406, LOC107782463, LOC107782464, LOC107782554, LOC107782576, LOC107782671, LOC107782676, LOC107782681, LOC107782683, LOC107782709, LOC107782719, LOC107782763, LOC107782795, LOC107782822, LOC107782832, LOC107782848, LOC107782850, LOC107782879, LOC107782956, LOC107782984, LOC107783000, LOC107783040,
LOC107783070, LOC107783086, LOC107783179, LOC107783183, LOC107783184, LOC107783215, LOC107783293, LOC107783298, LOC107783301, LOC107783308, LOC107783309, LOC107783335, LOC107783371, LOC107783393, LOC107783469, LOC107783525, LOC107783539, LOC107783543, LOC107783553, LOC107783558, LOC107783578, LOC107783581, LOC107783596, LOC107783609, LOC107783706,
LOC107783775, LOC107783781, LOC107783790, LOC107783808, LOC107783832, LOC107783841, LOC107783851, LOC107783887, LOC107783943, LOC107783972, LOC107783998, LOC107784032, LOC107784046, LOC107784052, LOC107784053, LOC107784114, LOC107784143, LOC107784190, LOC107784197, LOC107784235, LOC107784267, LOC107784310, LOC107784332, LOC107784363, LOC107784404,
LOC107784466, LOC107784470, LOC107784546, LOC107784555, LOC107784585, LOC107784657, LOC107784665, LOC107784676, LOC107784687, LOC107784707, LOC107784752, LOC107784785, LOC107784829, LOC107784852, LOC107784906, LOC107784935, LOC107784988, LOC107785046, LOC107785052, LOC107785106, LOC107785117, LOC107785234, LOC107785242, LOC107785276, LOC107785303,
LOC107785315, LOC107785347, LOC107785352, LOC107785378, LOC107785402, LOC107785403, LOC107785410, LOC107785413, LOC107785420, LOC107785443, LOC107785479, LOC107785519, LOC107785540, LOC107785583, LOC107785589, LOC107785675, LOC107785677, LOC107785687, LOC107785751, LOC107785752, LOC107785793, LOC107785798, LOC107785832, LOC107785949, LOC107785984,
LOC107786151, LOC107786163, LOC107786225, LOC107786245, LOC107786258, LOC107786276, LOC107786282, LOC107786296, LOC107786297, LOC107786305, LOC107786325, LOC107786328, LOC107786337, LOC107786418, LOC107786457, LOC107786481, LOC107786503, LOC107786513, LOC107786521, LOC107786544, LOC107786566, LOC107786568, LOC107786581, LOC107786584, LOC107786589,
LOC107786595, LOC107786602, LOC107786634, LOC107786637, LOC107786649, LOC107786725, LOC107786769, LOC107786812, LOC107786848, LOC107786858, LOC107786884, LOC107787005, LOC107787009, LOC107787011, LOC107787033, LOC107787055, LOC107787063, LOC107787077, LOC107787093, LOC107787133, LOC107787191, LOC107787305, LOC107787329, LOC107787371, LOC107787395,
LOC107787412, LOC107787456, LOC107787468, LOC107787482, LOC107787483, LOC107787493, LOC107787499, LOC107787530, LOC107787531, LOC107787613, LOC107787712, LOC107787717, LOC107787746, LOC107787842, LOC107787853, LOC107787857, LOC107787903, LOC107787913, LOC107787923, LOC107787931, LOC107788004, LOC107788032, LOC107788042, LOC107788072, LOC107788097,
LOC107788114, LOC107788164, LOC107788233, LOC107788301, LOC107788457, LOC107788477, LOC107788495, LOC107788501, LOC107788503, LOC107788511, LOC107788520, LOC107788559, LOC107788579, LOC107788580, LOC107788629, LOC107788660, LOC107788662, LOC107788674, LOC107788675, LOC107788759, LOC107788776, LOC107788796, LOC107788805, LOC107788844, LOC107788914,
LOC107788924, LOC107788933, LOC107788947, LOC107788957, LOC107788962, LOC107789007, LOC107789026, LOC107789081, LOC107789092, LOC107789100, LOC107789160, LOC107789175, LOC107789181, LOC107789198, LOC107789210, LOC107789229, LOC107789300, LOC107789324, LOC107789371, LOC107789412, LOC107789441, LOC107789457, LOC107789512, LOC107789591, LOC107789605,
LOC107789682, LOC107789691, LOC107789694, LOC107789699, LOC107789700, LOC107789717, LOC107789756, LOC107789796, LOC107789805, LOC107789809, LOC107789861, LOC107789894, LOC107789927, LOC107789935, LOC107789959, LOC107789985, LOC107789992, LOC107790002, LOC107790030, LOC107790045, LOC107790064, LOC107790074, LOC107790163, LOC107790208, LOC107790223,
LOC107790325, LOC107790327, LOC107790471, LOC107790473, LOC107790495, LOC107790508, LOC107790526, LOC107790573, LOC107790579, LOC107790580, LOC107790592, LOC107790602, LOC107790633, LOC107790677, LOC107790693, LOC107790697, LOC107790707, LOC107790755, LOC107790872, LOC107790937, LOC107790938, LOC107790955, LOC107790985, LOC107791003, LOC107791051,
LOC107791081, LOC107791112, LOC107791141, LOC107791144, LOC107791171, LOC107791173, LOC107791177, LOC107791183, LOC107791260, LOC107791276, LOC107791299, LOC107791313, LOC107791318, LOC107791377, LOC107791402, LOC107791448, LOC107791451, LOC107791455, LOC107791456, LOC107791510, LOC107791551, LOC107791599, LOC107791650, LOC107791658, LOC107791662,
LOC107791680, LOC107791710, LOC107791721, LOC107791770, LOC107791774, LOC107791840, LOC107791852, LOC107791876, LOC107791886, LOC107791901, LOC107791987, LOC107791997, LOC107792059, LOC107792113, LOC107792166, LOC107792305, LOC107792307, LOC107792320, LOC107792425, LOC107792454, LOC107792477, LOC107792500, LOC107792512, LOC107792542, LOC107792568,
LOC107792596, LOC107792602, LOC107792644, LOC107792664, LOC107792666, LOC107792723, LOC107792800, LOC107792814, LOC107792820, LOC107792822, LOC107792827, LOC107792831, LOC107792832, LOC107792932, LOC107793039, LOC107793058, LOC107793060, LOC107793114, LOC107793115, LOC107793146, LOC107793153, LOC107793167, LOC107793171, LOC107793181, LOC107793188,
LOC107793200, LOC107793215, LOC107793238, LOC107793279, LOC107793294, LOC107793301, LOC107793350, LOC107793362, LOC107793374, LOC107793462, LOC107793469, LOC107793510, LOC107793526, LOC107793552, LOC107793574, LOC107793611, LOC107793644, LOC107793669, LOC107793680, LOC107793682, LOC107793698, LOC107793733, LOC107793767, LOC107793780, LOC107793785,
LOC107793794, LOC107793799, LOC107793804, LOC107793811, LOC107793892, LOC107793905, LOC107793960, LOC107793984, LOC107794001, LOC107794009, LOC107794013, LOC107794115, LOC107794163, LOC107794172, LOC107794190, LOC107794193, LOC107794258, LOC107794273, LOC107794277, LOC107794280, LOC107794294, LOC107794301, LOC107794328, LOC107794335, LOC107794372,
LOC107794383, LOC107794391, LOC107794408, LOC107794453, LOC107794525, LOC107794567, LOC107794568, LOC107794599, LOC107794617, LOC107794620, LOC107794642, LOC107794655, LOC107794700, LOC107794737, LOC107794739, LOC107794759, LOC107794777, LOC107794789, LOC107794809, LOC107794842, LOC107794928, LOC107794937, LOC107794968, LOC107794980, LOC107795030,
LOC107795044, LOC107795072, LOC107795109, LOC107795118, LOC107795141, LOC107795157, LOC107795159, LOC107795175, LOC107795208, LOC107795224, LOC107795284, LOC107795294, LOC107795336, LOC107795337, LOC107795342, LOC107795413, LOC107795436, LOC107795476, LOC107795478, LOC107795543, LOC107795590, LOC107795627, LOC107795639, LOC107795659, LOC107795683
